A KEGG organism pathway
Organism: Pseudomonas orientalis (Prokaryotes > Bacteria > other Gammaproteobacteria > Pseudomonas)
Genes are placed on KEGG's reference pathway by orthology. The organism may not use every step.
Only part of this genome's gene assignments is listed here.

## Genes
BOP93_15545: isocitrate dehydrogenase (NADP(+)) [K00031; EC 1.1.1.42]
BOP93_10905: long-chain fatty acid--CoA ligase [K01897; EC 6.2.1.3]
BOP93_20140: long-chain fatty acid--CoA ligase [K01897; EC 6.2.1.3]
BOP93_00350: catalase HPII [K03781; EC 1.11.1.6]
BOP93_22445: catalase [K03781; EC 1.11.1.6]
BOP93_23220: catalase [K03781; EC 1.11.1.6]

This pathway is Peroxisome - Pseudomonas orientalis.
KEGG pathway poi04146
Class: Cellular Processes > Transport and catabolism
